A KEGG organism pathway
Organism: Ciconia boyciana (Oriental stork) (Eukaryotes > Animals > Birds > other Neoaves)
Projected from a reference pathway through KEGG orthologs, so not all of it need apply to this organism.
Only part of this genome's gene assignments is listed here.

Reaction sequence 1:
1) GTP => Formamidopyrimidine nucleoside triphosphate. GTP + H2O <=> Formamidopyrimidine nucleoside triphosphate (R00428, EC 3.5.4.16). Catalysed by GTP cyclohydrolase IA: GCH1 (140653551).
2) Formamidopyrimidine nucleoside triphosphate => 2,5-Diaminopyrimidine nucleoside triphosphate. Formamidopyrimidine nucleoside triphosphate + H2O <=> 2,5-Diaminopyrimidine nucleoside triphosphate + Formate (R05046, EC 3.5.4.16). Catalysed by GTP cyclohydrolase IA: GCH1.
3) 2,5-Diaminopyrimidine nucleoside triphosphate <=> 2,5-Diamino-6-(5'-triphosphoryl-3',4'-trihydroxy-2'-oxopentyl)-amino-4-oxopyrimidine (R05048, EC 3.5.4.16). Catalysed by GTP cyclohydrolase IA: GCH1.
4) 2,5-Diamino-6-(5'-triphosphoryl-3',4'-trihydroxy-2'-oxopentyl)-amino-4-oxopyrimidine => 7,8-Dihydroneopterin 3'-triphosphate. 7,8-Dihydroneopterin 3'-triphosphate + H2O <=> 2,5-Diamino-6-(5'-triphosphoryl-3',4'-trihydroxy-2'-oxopentyl)-amino-4-oxopyrimidine (R04639, EC 3.5.4.16). Catalysed by GTP cyclohydrolase IA: GCH1.
5) 7,8-Dihydroneopterin 3'-triphosphate => 6-Pyruvoyltetrahydropterin. 7,8-Dihydroneopterin 3'-triphosphate <=> 6-Pyruvoyltetrahydropterin + Triphosphate (R04286, EC 4.2.3.12). Catalysed by 6-pyruvoyltetrahydropterin/6-carboxytetrahydropterin synthase: PTS (140661818).
6) 6-Pyruvoyltetrahydropterin => Tetrahydrobiopterin. Tetrahydrobiopterin + 2 NADP+ <=> 6-Pyruvoyltetrahydropterin + 2 NADPH + 2 H+ (R08208, EC 1.1.1.153). Catalysed by sepiapterin reductase: SPR (140652278).

Reaction sequence 2:
1) GTP => (8S)-3',8-Cyclo-7,8-dihydroguanosine 5'-triphosphate. GTP + S-Adenosyl-L-methionine + Reduced acceptor <=> (8S)-3',8-Cyclo-7,8-dihydroguanosine 5'-triphosphate + 5'-Deoxyadenosine + L-Methionine + Acceptor (R09394, EC 4.1.99.22). Catalysed by GTP 3',8-cyclase / cyclic pyranopterin monophosphate synthase: MOCS1 (140649465).
2) (8S)-3',8-Cyclo-7,8-dihydroguanosine 5'-triphosphate => Precursor Z. (8S)-3',8-Cyclo-7,8-dihydroguanosine 5'-triphosphate + H2O <=> Precursor Z + Diphosphate (R11372, EC 4.6.1.17). Catalysed by GTP 3',8-cyclase / cyclic pyranopterin monophosphate synthase: MOCS1.
3) Precursor Z => Molybdopterin. Precursor Z + 2 Thiocarboxy-[sulfur-carrier protein] <=> Molybdopterin + 2 Sulfur-carrier protein (R09395, EC 2.8.1.12). Catalysed by molybdopterin synthase catalytic subunit: 140650919.
4) Molybdopterin => Adenylated molybdopterin. ATP + Molybdopterin <=> Diphosphate + Adenylated molybdopterin (R09726, EC 2.7.7.75). Catalysed by gephyrin: GPHN (140652944).
5) Adenylated molybdopterin => Molybdoenzyme molybdenum cofactor. Adenylated molybdopterin + Molybdate <=> Molybdoenzyme molybdenum cofactor + AMP + H2O (R09735, EC 2.10.1.1). Catalysed by gephyrin: GPHN.

Reaction sequence 3 (genes listed for only part of it):
1) GTP => Formamidopyrimidine nucleoside triphosphate. Reaction R00428 (GCH1), as in step 1 of reaction sequence 1.
2) Formamidopyrimidine nucleoside triphosphate => 2,5-Diaminopyrimidine nucleoside triphosphate. Reaction R05046 (GCH1), as in step 2 of reaction sequence 1.
3) 2,5-Diaminopyrimidine nucleoside triphosphate => 2,5-Diamino-6-(5'-triphosphoryl-3',4'-trihydroxy-2'-oxopentyl)-amino-4-oxopyrimidine. Reaction R05048 (GCH1), as in step 3 of reaction sequence 1.
4) 2,5-Diamino-6-(5'-triphosphoryl-3',4'-trihydroxy-2'-oxopentyl)-amino-4-oxopyrimidine => 7,8-Dihydroneopterin 3'-triphosphate. Reaction R04639 (GCH1), as in step 4 of reaction sequence 1.
5) 7,8-Dihydroneopterin 3'-triphosphate => Dihydroneopterin phosphate. Reaction R04638.
6) Dihydroneopterin phosphate => 7,8-Dihydroneopterin. Reaction R04621.
Alternative to steps 5-6: 7,8-Dihydroneopterin 3'-triphosphate => 7,8-Dihydroneopterin. 7,8-Dihydroneopterin 3'-triphosphate + 3 H2O <=> 7,8-Dihydroneopterin + 3 Orthophosphate (R04620, EC 3.1.3.1). Catalysed by alkaline phosphatase: 140654230, 140654787, ALPL (140661558).
7) 7,8-Dihydroneopterin => 6-(Hydroxymethyl)-7,8-dihydropterin. Reaction R03504.
8) 6-(Hydroxymethyl)-7,8-dihydropterin => 6-Hydroxymethyl-7,8-dihydropterin diphosphate. Reaction R03503.
9) From the product of step 7: 6-(Hydroxymethyl)-7,8-dihydropterin => Dihydropteroate. Reaction R03066.
10) From the product of step 8: 6-Hydroxymethyl-7,8-dihydropterin diphosphate => Dihydropteroate. Reaction R03067.
11) Dihydropteroate => Dihydrofolate. ATP + Dihydropteroate + L-Glutamate <=> ADP + Orthophosphate + Dihydrofolate (R02237, EC 6.3.2.17). Catalysed by folylpolyglutamate synthase: FPGS (140661295).
12) Dihydrofolate <=> Tetrahydrofolate. Tetrahydrofolate + NAD+ <=> Dihydrofolate + NADH + H+ (R00936, EC 1.5.1.3). Catalysed by dihydrofolate reductase: DHFR (140651333). Alternatively: Tetrahydrofolate + NADP+ <=> Dihydrofolate + NADPH + H+ (R00939, EC 1.5.1.3). Catalysed by dihydrofolate reductase: DHFR.

Further reactions:
7,8-Dihydroneopterin 3'-triphosphate => 6-Carboxy-5,6,7,8-tetrahydropterin. 7,8-Dihydroneopterin 3'-triphosphate + H2O <=> 6-Carboxy-5,6,7,8-tetrahydropterin + Acetaldehyde + Triphosphate (R09959, EC 4.1.2.50). Catalysed by 6-pyruvoyltetrahydropterin/6-carboxytetrahydropterin synthase: PTS.
Dihydrofolate <=> Folate. Dihydrofolate + NAD+ <=> Folate + NADH + H+ (R02235, EC 1.5.1.3). Catalysed by dihydrofolate reductase: DHFR.
Folate => Tetrahydrofolate. Tetrahydrofolate + 2 NAD+ <=> Folate + 2 NADH + 2 H+ (R00937, EC 1.5.1.3). Catalysed by dihydrofolate reductase: DHFR.
Tetrahydrofolate <=> THF-L-glutamate. ATP + Tetrahydrofolate + L-Glutamate <=> ADP + Orthophosphate + THF-L-glutamate (R00942, EC 6.3.2.17). Catalysed by folylpolyglutamate synthase: FPGS.
Folate => Tetrahydrofolate. Tetrahydrofolate + 2 NADP+ <=> Folate + 2 NADPH + 2 H+ (R00940, EC 1.5.1.3). Catalysed by dihydrofolate reductase: DHFR.
Dihydrofolate <=> Folate. Dihydrofolate + NADP+ <=> Folate + NADPH + H+ (R02236, EC 1.5.1.3). Catalysed by dihydrofolate reductase: DHFR.
6-Pyruvoyltetrahydropterin => 6-Lactoyl-5,6,7,8-tetrahydropterin. 6-Lactoyl-5,6,7,8-tetrahydropterin + NADP+ <=> 6-Pyruvoyltetrahydropterin + NADPH + H+ (R04285, EC 1.1.1.184). Catalysed by carbonyl reductase 1: 140643950.
6-Lactoyl-5,6,7,8-tetrahydropterin => Tetrahydrobiopterin. Tetrahydrobiopterin + NADP+ <=> 6-Lactoyl-5,6,7,8-tetrahydropterin + NADPH + H+ (R01813, EC 1.1.1.153). Catalysed by sepiapterin reductase: SPR.
Tetrahydrobiopterin => 4a-Hydroxytetrahydrobiopterin. L-Phenylalanine + Tetrahydrobiopterin + Oxygen <=> L-Tyrosine + 4a-Hydroxytetrahydrobiopterin (R07211, EC 1.14.16.1). Catalysed by phenylalanine-4-hydroxylase: PAH (140646069).
4a-Hydroxytetrahydrobiopterin => Dihydrobiopterin. 4a-Hydroxytetrahydrobiopterin <=> Dihydrobiopterin + H2O (R04734, EC 4.2.1.96). Catalysed by 4a-hydroxytetrahydrobiopterin dehydratase: PCBD1 (140655359), PCBD2 (140656350).
Dihydrobiopterin <=> Tetrahydrobiopterin. Dihydrobiopterin + NADH + H+ <=> Tetrahydrobiopterin + NAD+ (R01793, EC 1.5.1.34). Catalysed by dihydropteridine reductase: QDPR (140652136).
Tetrahydrobiopterin => 4a-Hydroxytetrahydrobiopterin. L-Tyrosine + Tetrahydrobiopterin + Oxygen <=> 3,4-Dihydroxy-L-phenylalanine + 4a-Hydroxytetrahydrobiopterin (R07212, EC 1.14.16.2). Catalysed by tyrosine 3-monooxygenase: TH (140653130), 140654304.
Tetrahydrobiopterin => 4a-Hydroxytetrahydrobiopterin. L-Tryptophan + Tetrahydrobiopterin + Oxygen <=> 5-Hydroxy-L-tryptophan + 4a-Hydroxytetrahydrobiopterin (R07213, EC 1.14.16.4). Catalysed by tryptophan 5-monooxygenase: TPH1 (140652933), TPH2 (140659717).
Dihydrobiopterin <=> Tetrahydrobiopterin. Dihydrobiopterin + NADPH + H+ <=> Tetrahydrobiopterin + NADP+ (R01794, EC 1.5.1.34). Catalysed by dihydropteridine reductase: QDPR.
7,8-Dihydrobiopterin => Tetrahydrobiopterin. Tetrahydrobiopterin + NADP+ <=> 7,8-Dihydrobiopterin + NADPH + H+ (R11765, EC 1.5.1.3). Catalysed by dihydrofolate reductase: DHFR.
Sepiapterin => 7,8-Dihydrobiopterin. 7,8-Dihydrobiopterin + NADP+ <=> Sepiapterin + NADPH + H+ (R02975, EC 1.1.1.153, 1.1.1.184). Catalysed by sepiapterin reductase: SPR; carbonyl reductase 1: 140643950.
6-Pyruvoyltetrahydropterin => 6-(1'-Hydroxy-2'-oxopropyl)-tetrahydropterin. 6-(1'-Hydroxy-2'-oxopropyl)-tetrahydropterin + NADP+ <=> 6-Pyruvoyltetrahydropterin + NADPH + H+ (R11763, EC 1.1.1.153). Catalysed by sepiapterin reductase: SPR.
Molybdoenzyme molybdenum cofactor => Thio-molybdenum cofactor. Molybdoenzyme molybdenum cofactor + L-Cysteine + Reduced acceptor + H+ <=> Thio-molybdenum cofactor + L-Alanine + H2O + Acceptor (R11583, EC 2.8.1.9). Catalysed by molybdenum cofactor sulfurtransferase: MOCOS (140647863).
THF-polyglutamate <=> THF-polyglutamate. ATP + THF-polyglutamate(n) + L-Glutamate <=> ADP + Orthophosphate + THF-polyglutamate(n+1) (R04241, EC 6.3.2.17). Catalysed by folylpolyglutamate synthase: FPGS.
THF-polyglutamate => Tetrahydrofolate. THF-polyglutamate + (n-1) H2O <=> Tetrahydrofolate + (n-1) L-Glutamate (R04242, EC 3.4.19.9). Catalysed by gamma-glutamyl hydrolase: GGH (140647615).

The pathway described above: Folate biosynthesis - Ciconia boyciana (Oriental stork)
KEGG pathway cboy00790
Class: Metabolism > Metabolism of cofactors and vitamins

Modules complete in this genome:
Tetrahydrobiopterin biosynthesis, GTP => BH4 (M00842)
Molybdenum cofactor biosynthesis, GTP => molybdenum cofactor (M00880)
